One subsystem of Cricetulus griseus_GCF_000223135.1.seed (wupeng1998/PEAR), a genome-scale metabolic model of Cricetulus griseus: 3 reactions.
The model file names no subsystems; reactions are grouped by the subsystem or pathway that their identifiers have in BiGG, VMH, KEGG or MetaCyc, so a group may be only a fragment of its pathway.

- ATP + Mevalonic acid => (3R)-5-hydroxy-3-methyl-3-(phosphonatooxy)pentanoate + ADP + H+ in the cytosol. rxn43975_c0 (EC 2.7.1.185), no gene assigned.
- ATP + (3R)-5-hydroxy-3-methyl-3-(phosphonatooxy)pentanoate => (3R)-3-methyl-3,5-bis(phosphonatooxy)pentanoate + ADP + H+ in the cytosol. (R)-mevalonate 3-phosphate 5-hosphotransferase (EC 2.7.1.186), no gene assigned.
- H+ + (3R)-3-methyl-3,5-bis(phosphonatooxy)pentanoate => Isopentenyl phosphate + Phosphate + CO2 in the cytosol. rxn41263_c0 (EC 4.1.1.110), no gene assigned.

Subsystem: mevalonate pathway III (archaea)